# Tyrosine metabolism - Corynebacterium wankanglinii
KEGG pathway cwk00350
Organism: Corynebacterium wankanglinii (Prokaryotes > Bacteria > Actinomycetota > Corynebacterium)
Derived from the reference map by orthology, which does not show that the pathway is active here.
Class: Metabolism > Amino acid metabolism

## Reactions
  L-Tyrosine <=> 3-(4-Hydroxyphenyl)pyruvate. L-Tyrosine + 2-Oxoglutarate <=> 3-(4-Hydroxyphenyl)pyruvate + L-Glutamate (R00734, EC 2.6.1.9). Catalysed by histidinol-phosphate aminotransferase: hisC (IA203_04335).
  3-Fumarylpyruvate => Pyruvate + Fumarate. 3-Fumarylpyruvate + H2O <=> Fumarate + Pyruvate (R01085, EC 3.7.1.5). Catalysed by acylpyruvate hydrolase: IA203_04315.
  Succinate semialdehyde => Succinate. Succinate semialdehyde + NAD+ + H2O <=> Succinate + NADH + H+ (R00713, EC 1.2.1.16). Catalysed by succinate-semialdehyde dehydrogenase / glutarate-semialdehyde dehydrogenase: IA203_08610.
  Succinate semialdehyde => Succinate. Succinate semialdehyde + NADP+ + H2O <=> Succinate + NADPH + H+ (R00714, EC 1.2.1.16, 1.2.1.79). Catalysed by succinate-semialdehyde dehydrogenase / glutarate-semialdehyde dehydrogenase: IA203_08610.

## Compounds on the reference map, across all species
Pyruvate; Succinate; L-Tyrosine; Fumarate; Phenol; Acetoacetate; Succinate semialdehyde; 3,4-Dihydroxy-L-phenylalanine; Tyramine; Hydroquinone; Homogentisate; L-Noradrenaline; 2,5-Dihydroxybenzoate; 4-Hydroxyphenylacetate; L-Adrenaline; 4-Coumarate; Dopaquinone; 4-Maleylacetoacetate; 3,5-Diiodo-L-tyrosine; 4-Fumarylacetoacetate; 3,4-Dihydroxyphenylacetate; 3-(4-Hydroxyphenyl)pyruvate; Maleic acid; L-Dopachrome; Thyroxine; Rosmarinate; Maleylpyruvate; N-Methyltyramine; Triiodothyronine; 3-Fumarylpyruvate; 3-Iodo-L-tyrosine; 2-Oxohept-3-enedioate; 4-Chlorophenylacetate; Dopamine; 4-Hydroxyphenylacetaldehyde; (R)-3-(4-Hydroxyphenyl)lactate; 3,4-Dihydroxyphenylacetaldehyde; 3-(3,4-Dihydroxyphenyl)pyruvate; 5-Carboxy-2-oxohept-3-enedioate; 5,6-Dihydroxyindole-2-carboxylate; 5-Carboxymethyl-2-hydroxymuconate; 3-Amino-3-(4-hydroxyphenyl)propanoate; 2-Hydroxy-5-carboxymethylmuconate semialdehyde; 4-(L-Alanin-3-yl)-2-hydroxy-cis,cis-muconate 6-semialdehyde; 5-(L-Alanin-3-yl)-2-hydroxy-cis,cis-muconate 6-semialdehyde; 4-Hydroxyphenylacetyl-CoA; 2-Hydroxy-3-(4-hydroxyphenyl)propenoate; 3,4-Dihydroxyphenylethyleneglycol; 3,4-Dihydroxymandelaldehyde; 5,6-Dihydroxyindole; Indole-5,6-quinone; 3,4-Dihydroxymandelate; 3-Methoxy-4-hydroxyphenylacetaldehyde; Homovanillate; 3-Methoxy-4-hydroxyphenylglycolaldehyde; 3-Methoxy-4-hydroxymandelate; Gentisate aldehyde; 3-Methoxytyramine; L-Metanephrine; L-Normetanephrine; 3-Hydroxyphenylacetate; 3-Methoxy-4-hydroxyphenylethyleneglycol; 4-Hydroxyphenylacetylglutamic acid; p-Hydroxyphenylacetylglycine; 2-Hydroxyhepta-2,4-dienedioate; 2-Carboxy-2,3-dihydro-5,6-dihydroxyindole; 4-Hydroxyphenylethanol; Salidroside; Stizolobate; Stizolobinate; Hordenine; 2,4-Dihydroxyhept-2-enedioate; 3,4-Dihydroxyphenylpropanoate; Cysteinyldopa; Phaeomelanin; Eumelanin; 5,6-Indolequinone-2-carboxylic acid; (R)-3-(3,4-Dihydroxyphenyl)lactate

## Related pathways
  Citrate cycle (TCA cycle); Phenylalanine metabolism; Phenylalanine, tyrosine and tryptophan biosynthesis; Pyruvate metabolism; Butanoate metabolism
